One subsystem of 2666100.4 (emmamglass/PATHGENN), a genome-scale metabolic model of Neisseria brasiliensis: 36 reactions.
The model file names no subsystems; reactions are grouped by the subsystem or pathway that their identifiers have in BiGG, VMH, KEGG or MetaCyc, so a group may be only a fragment of its pathway.

reaction | equation | compartment | EC | gene rule | PMID
Vitamin B6 Transport (Plasma Membrane) | Pyridoxol [extracellular] → Pyridoxol [cytosol] | several | - | - | -
TRANS-RXN0-240.cp | BIOT [extracellular] → BIOT [cytosol] | several | - | - | -
Nicotinamide Transport | Nicotinamide [extracellular] → Nicotinamide [cytosol] | several | - | - | -
L-proline transport via diffusion (extracellular to periplasm) | L-Proline [extracellular] → L-Proline [cytosol] | several | - | - | -
Folate Transport (Plasma Membrane) | Folate [extracellular] → Folate [cytosol] | several | - | - | -
Trans-Rxnbwi-115362.Ce.Maizeexp.Val_Val | L-Valine [extracellular] → L-Valine [cytosol] | several | - | - | -
L-methionine transport via diffusion (extracellular to periplasm) | L-Methionine [extracellular] → L-Methionine [cytosol] | several | - | - | -
L-leucine transport via diffusion (extracellular to periplasm) | L-Leucine [extracellular] → L-Leucine [cytosol] | several | - | - | -
L-lysine transport via diffusion (extracellular to periplasm) | L-Lysine [extracellular] → L-Lysine [cytosol] | several | - | - | -
L-histidine transport via diffusion (extracellular to periplasm) | L-Histidine [extracellular] → L-Histidine [cytosol] | several | - | - | -
manganese transport in via permease (no H+) | Mn2+ [extracellular] → Mn2+ [cytosol] | several | - | - | -
L-threonine transport via diffusion (extracellular to periplasm) | L-Threonine [extracellular] → L-Threonine [cytosol] | several | - | - | -
L-tyrosine transport via diffusion (extracellular to periplasm) | L-Tyrosine [extracellular] → L-Tyrosine [cytosol] | several | - | - | -
L-cysteine transport via diffusion (extracellular to periplasm) | L-Cysteine [extracellular] → L-Cysteine [cytosol] | several | - | - | -
calcium (Ca+2) transport via diffusion (extracellular to periplasm) | Ca2+ [extracellular] → Ca2+ [cytosol] | several | - | - | -
tryptophan uptake | L-Tryptophan [extracellular] → L-Tryptophan [cytosol] | several | - | - | -
chloride (Cl-1) transport via diffusion (extracellular to periplasm) | Cl- [extracellular] → Cl- [cytosol] | several | - | - | -
phosphate transport via diffusion (extracellular to periplasm) | Phosphate [extracellular] → Phosphate [cytosol] | several | - | - | -
cobalt (Co+2) transport via diffusion (extracellular to periplasm) | Co2+ [extracellular] → Co2+ [cytosol] | several | - | - | -
L-arginine transport via diffusion (extracellular to periplasm) | L-Arginine [extracellular] → L-Arginine [cytosol] | several | - | - | -
Pantothenate transport via diffusion (extracellular to periplasm) | PAN [extracellular] → PAN [cytosol] | several | - | - | -
Trans-Rxnavi-26433.Ce.Brachyexp.2-Deoxyribose_2-Deoxyribose | Thyminose [extracellular] → Thyminose [cytosol] | several | - | - | -
potassium transport via diffusion (extracellular to periplasm) | K+ [extracellular] → K+ [cytosol] | several | 1.A.1.-.- | - | -
Riboflavin permease | Riboflavin [extracellular] → Riboflavin [cytosol] | several | - | - | -
magnesium transport in/out via permease (no H+) | Mg [extracellular] → Mg [cytosol] | several | 1.A.35.-.- | - | -
L-isoleucine transport via diffusion (extracellular to periplasm) | L-Isoleucine [extracellular] → L-Isoleucine [cytosol] | several | - | - | -
Alanine-Sodium Symporter | L-Alanine [extracellular] + Na+ [extracellular] → L-Alanine [cytosol] + Na+ [cytosol] | several | - | - | -
L-serine via sodium symport (periplasm) | L-Serine [extracellular] + Na+ [extracellular] → L-Serine [cytosol] + Na+ [cytosol] | several | - | - | -
glycine transport in via sodium symport (periplasm) | Glycine [extracellular] + Na+ [extracellular] → Glycine [cytosol] + Na+ [cytosol] | several | - | - | -
Hypoxanthine transport via diffusion (extracellular to periplasm) | HYXN [extracellular] → HYXN [cytosol] | several | - | - | -
cytosine transport via diffusion (extracellular to periplasm) | Cytosine [extracellular] → Cytosine [cytosol] | several | - | - | -
Asparagine/Na+ symporter | L-Asparagine [extracellular] + Na+ [extracellular] → L-Asparagine [cytosol] + Na+ [cytosol] | several | - | - | -
glucose transport via diffusion (extracellular to periplasm) | D-Glucose [extracellular] → D-Glucose [cytosol] | several | - | - | -
Na+ Glutamine symporter | L-Glutamine [extracellular] + Na+ [extracellular] → L-Glutamine [cytosol] + Na+ [cytosol] | several | - | - | -
L-phenylalanine transport via diffusion (extracellular to periplasm) | L-Phenylalanine [extracellular] → L-Phenylalanine [cytosol] | several | - | - | -
aspartate-glutamate peroxisomal shuttle | L-Glutamate [extracellular] + L-Aspartate [extracellular] → L-Glutamate [cytosol] + L-Aspartate [cytosol] | several | - | - | -

Subsystem: Transport